# Carbohydrate metabolism > starch metabolism > degradation > phosphorylation > regulatory protein (ESV1) of dikinase activities

Organism: Physcomitrium patens
Source: MapMan bin assignment (MapMan store resource 542)

Genes assigned to this bin (2):
- pp3c11_25930v3.1
- pp3c7_400v3.1

Identifier: 3.2.3.1.3
Parent bin: Carbohydrate metabolism > starch metabolism > degradation > phosphorylation
